Nucleotide metabolism > deoxynucleotides > biosynthesis > ribonucleoside-diphosphate reductase heterodimer
Asparagus officinalis, MapMan bin assignment (PLAZA 5.0)

Identifier: 6.3.1.1
Parent bin: Nucleotide metabolism > deoxynucleotides > biosynthesis
Child terms with annotated genes: Nucleotide metabolism > deoxynucleotides > biosynthesis > ribonucleoside-diphosphate reductase heterodimer > large subunit (1); Nucleotide metabolism > deoxynucleotides > biosynthesis > ribonucleoside-diphosphate reductase heterodimer > small subunit (1)

Nucleotide metabolism > deoxynucleotides > biosynthesis > ribonucleoside-diphosphate reductase heterodimer > large subunit (1):
- evm.TU.AsparagusV1_04.380.V1.1

Nucleotide metabolism > deoxynucleotides > biosynthesis > ribonucleoside-diphosphate reductase heterodimer > small subunit (1):
evm.TU.AsparagusV1_02.1070.V1.1
